MapMan bin: Vesicle trafficking > post-Golgi trafficking > target membrane fusion > membrane fusion complexes > Qa-type SNARE components > SYP2-group component
Species: Solanum lycopersicum
Database: MapMan bin assignment (PLAZA 5.0)
Identifier: 22.3.5.1.1.2
Parent bin: Vesicle trafficking > post-Golgi trafficking > target membrane fusion > membrane fusion complexes > Qa-type SNARE components

Genes assigned to this bin (5):
LOC101246152, LOC101248450, LOC101259184, LOC101264234, LOC101264438
